One subsystem of pAo_NRRL_3483 (panAsp-GEM), a genome-scale metabolic model of Aspergillus oryzae: 10 reactions and 9 genes.

1. CO2 plasma membrane transport
   CO2 [extracellular] <=> CO2 [cytoplasm]

2. H2O plasma membrane transport
   H2O [extracellular] <=> H2O [cytoplasm]

3. O2 plasma membrane transport
   oxygen [extracellular] => oxygen [cytoplasm]

4. H3PO4 plasma membrane transport
   phosphate [extracellular] => phosphate [cytoplasm]

5. H2SO3 plasma membrane transport
   sulfite [extracellular] => sulfite [cytoplasm]

6. Sulfate transporter
   sulfate [extracellular] => sulfate [cytoplasm]
   Genes: cluster_1830 or cluster_1952

7. Ammonium transporter
   NH3 [extracellular] <=> NH3 [cytoplasm]
   Genes: cluster_6786 or cluster_8393 or cluster_8887

8. Nitrate permease
   nitrate [extracellular] => nitrate [cytoplasm]
   Genes: cluster_672

9. Potassium ion transporter
   potassium [extracellular] <=> potassium [cytoplasm]
   Genes: cluster_2386 or cluster_3274

10. Na+/H+ exchanger
   sodium [extracellular] <=> sodium [cytoplasm]
   Genes: cluster_1911

Genes: cluster_1830, cluster_1952, cluster_6786, cluster_8393, cluster_8887, cluster_672, cluster_2386, cluster_3274, cluster_1911

Subsystem: Transport, plasma membrane (Other compounds)